Hormone signaling - Oncorhynchus keta (chum salmon) (part 2 of 2)
KEGG pathway oke04081
Organism: Oncorhynchus keta (chum salmon) (Eukaryotes > Animals > Fishes > other Teleostei)
Projected from a reference pathway through KEGG orthologs, so not all of it need apply to this organism.

[Genes]
  jak2b (118393016): tyrosine-protein kinase JAK2 [K04447; EC 2.7.10.2]
  118367687: mothers against decapentaplegic homolog 4 [K04501]
  smad4a (118387716): mothers against decapentaplegic homolog 4 [K04501]
  118391427: mothers against decapentaplegic homolog 4 [K04501]
  smad4b (118392860): mothers against decapentaplegic homolog 4 [K04501]
  118398110: mothers against decapentaplegic homolog 4 [K04501]
  smad10a (118399390): mothers against decapentaplegic homolog 4 [K04501]
  118359710: rho-related GTP-binding protein RhoA-B-like [K04513]
  118359752: rho-related GTP-binding protein RhoA-C isoform X1 [K04513]
  118360978: rho-related GTP-binding protein RhoA-C-like [K04513]
  rhoab (118361306): rho-related GTP-binding protein RhoA-B [K04513]
  118381085: rho-related GTP-binding protein RhoA-A-like [K04513]
  118381086: rho-related GTP-binding protein RhoA-A-like [K04513]
  118388872: transforming protein RhoA-like isoform X1 [K04513]
  118399973: rho-related GTP-binding protein RhoA-D [K04513]
  118390715: insulin-like [K04526]
  118391666: insulin [K04526]
  127913761: insulin-like [K04526]
  118358912: insulin receptor-like [K04527; EC 2.7.10.1]
  118377063: insulin receptor-like [K04527; EC 2.7.10.1]
  118394862: insulin receptor-like [K04527; EC 2.7.10.1]
  118402477: insulin receptor-like [K04527; EC 2.7.10.1]
  118359743: guanine nucleotide-binding protein G(o) subunit alpha-like [K04534]
  118374081: guanine nucleotide-binding protein G(o) subunit alpha isoform X2 [K04534]
  118393898: guanine nucleotide-binding protein G(o) subunit alpha-like [K04534]
  118401275: guanine nucleotide-binding protein G(o) subunit alpha-like isoform X1 [K04534]
  118359802: guanine nucleotide-binding protein G(I)/G(S)/G(T) subunit beta-1-like [K04536]
  118360933: guanine nucleotide-binding protein G(I)/G(S)/G(T) subunit beta-1 [K04536]
  118388287: guanine nucleotide-binding protein G(I)/G(S)/G(T) subunit beta-1-like [K04536]
  118400004: guanine nucleotide-binding protein G(I)/G(S)/G(T) subunit beta-1-like [K04536]
  118390163: guanine nucleotide-binding protein G(I)/G(S)/G(T) subunit beta-2 [K04537]
  118391231: guanine nucleotide-binding protein G(I)/G(S)/G(T) subunit beta-2 [K04537]
  118386910: guanine nucleotide-binding protein subunit beta-4 [K04538]
  118401568: guanine nucleotide-binding protein subunit beta-4 [K04538]
  gnb5a (118359377): guanine nucleotide-binding protein subunit beta-5a [K04539]
  gnb5b (118375901): guanine nucleotide-binding protein subunit beta-5b isoform X1 [K04539]
  118385118: guanine nucleotide-binding protein G(I)\/G(S)\/G(O) subunit gamma-3 [K04540]
  118390363: guanine nucleotide-binding protein G(I)\/G(S)\/G(O) subunit gamma-3-like isoform X1 [K04540]
  118382553: guanine nucleotide-binding protein G(I)\/G(S)\/G(O) subunit gamma-4 [K04541]
  127911276: guanine nucleotide-binding protein G(I)\/G(S)\/G(O) subunit gamma-4-like [K04541]
  118365675: guanine nucleotide-binding protein G(I)/G(S)/G(O) subunit gamma-5-like [K04542]
  118374504: guanine nucleotide-binding protein G(I)/G(S)/G(O) subunit gamma-5-like [K04542]
  118384747: guanine nucleotide-binding protein G(I)/G(S)/G(O) subunit gamma-5-like [K04542]
  127905944: guanine nucleotide-binding protein G(I)/G(S)/G(O) subunit gamma-5 [K04542]
  si:ch211-286b5.5 (127929384): guanine nucleotide-binding protein G(I)/G(S)/G(O) subunit gamma-5 [K04542]
  127914035: guanine nucleotide-binding protein G(I)/G(S)/G(O) subunit gamma-7-like [K04543]
  127916704: guanine nucleotide-binding protein G(I)/G(S)/G(O) subunit gamma-7 [K04543]
  118374879: guanine nucleotide-binding protein G(I)\/G(S)\/G(O) subunit gamma-8-like [K04544]
  gng10 (118376689): guanine nucleotide-binding protein G(I)\/G(S)\/G(O) subunit gamma-10 [K04545]
  gng13a (127921216): guanine nucleotide-binding protein G(I)\/G(S)\/G(O) subunit gamma-13a [K04547]
  127924467: guanine nucleotide-binding protein G(I)\/G(S)\/G(O) subunit gamma-13-like [K04547]
  127926477: guanine nucleotide-binding protein G(I)\/G(S)\/G(O) subunit gamma-13-like [K04547]
  118397723: guanine nucleotide-binding protein G(T) subunit gamma-T1 [K04548]
  127909948: guanine nucleotide-binding protein G(T) subunit gamma-T1-like [K04548]
  127909949: guanine nucleotide-binding protein G(T) subunit gamma-T1-like [K04548]
  gngt2a (118364728): guanine nucleotide-binding protein G(I)\/G(S)\/G(O) subunit gamma-T2a [K04549]
  gngt2b (118402630): guanine nucleotide-binding protein G(I)\/G(S)\/G(O) subunit gamma-T2b [K04549]
  calcr (118397963): calcitonin gene-related peptide type 1 receptor [K04576]
  118399000: calcitonin gene-related peptide type 1 receptor-like [K04576]
  118365165: corticotropin-releasing factor receptor 1 [K04578]
  crhr1 (118384390): corticotropin-releasing factor receptor 1 [K04578]
  118394823: corticotropin-releasing factor receptor 2 [K04579]
  118401948: corticotropin-releasing factor receptor 2-like isoform X1 [K04579]
  gipr (118385279): glucagon receptor [K04580]
  118397191: glucagon receptor-like [K04580]
  118366027: glucagon receptor-like [K04583]
  127925208: glucagon receptor-like [K04583]
  127931958: LOW QUALITY PROTEIN: glucagon receptor-like [K04583]
  127932519: glucagon receptor-like [K04583]
  118387434: growth hormone-releasing hormone receptor isoform X1 [K04584]
  118400677: growth hormone-releasing hormone receptor-like [K04584]
  pth3r (118364309): parathyroid hormone 3 receptor [K04585]
  pth1r (118394822): parathyroid hormone/parathyroid hormone-related peptide receptor [K04585]
  118401950: parathyroid hormone/parathyroid hormone-related peptide receptor-like [K04585]
  118371033: pituitary adenylate cyclase-activating polypeptide type I receptor-like [K04589]
  vipr1a (118374475): vasoactive intestinal polypeptide receptor isoform X1 [K04589]
  vipr1b (118378175): vasoactive intestinal polypeptide receptor 1b [K04589]
  ghrhr2 (127913547): growth hormone releasing hormone receptor 2 [K04589]
  118361697: vasoactive intestinal polypeptide receptor 2-like isoform X1 [K04590]
  118376317: vasoactive intestinal polypeptide receptor 2-like isoform X1 [K04590]
  118395204: vasoactive intestinal polypeptide receptor 2-like [K04590]
  118402157: vasoactive intestinal polypeptide receptor 2-like [K04590]
  118366383: guanine nucleotide-binding protein G(i) subunit alpha-1 [K04630]
  118370753: guanine nucleotide-binding protein G(i) subunit alpha-1 [K04630]
  118372958: guanine nucleotide-binding protein G(i) subunit alpha-3-like isoform X1 [K04630]
  118380924: guanine nucleotide-binding protein G(i) subunit alpha-3-like isoform X1 [K04630]
  118381577: guanine nucleotide-binding protein G(i) subunit alpha-3-like [K04630]
  118388269: guanine nucleotide-binding protein G(i) subunit alpha-2 [K04630]
  118388549: guanine nucleotide-binding protein G(i) subunit alpha-3-like [K04630]
  118388603: guanine nucleotide-binding protein G(i) subunit alpha-2-like [K04630]
  118395782: guanine nucleotide-binding protein G(i) subunit alpha-1 [K04630]
  118399830: guanine nucleotide-binding protein G(i) subunit alpha-2-like isoform X1 [K04630]
  118400329: guanine nucleotide-binding protein G(i) subunit alpha-2-like [K04630]
  118401114: guanine nucleotide-binding protein G(i) subunit alpha-1-like isoform X1 [K04630]
  118359688: guanine nucleotide-binding protein G(s) subunit alpha isoform X1 [K04632]
  118361343: guanine nucleotide-binding protein G(s) subunit alpha isoform X1 [K04632]
  118399365: guanine nucleotide-binding protein G(s) subunit alpha-like [K04632]
  118401093: guanine nucleotide-binding protein G(s) subunit alpha-like isoform X1 [K04632]
  118358086: guanine nucleotide-binding protein G(q) subunit alpha [K04634]
  gna11b (118371590): guanine nucleotide-binding protein subunit alpha-11b isoform X1 [K04634]
  118387858: guanine nucleotide-binding protein G(q) subunit alpha-like isoform X1 [K04634]
  118391500: guanine nucleotide-binding protein G(q) subunit alpha-like [K04634]
  118392959: guanine nucleotide-binding protein G(q) subunit alpha-like [K04634]
  118363868: guanine nucleotide-binding protein subunit alpha-11-like isoform X1 [K04635]
  118390019: guanine nucleotide-binding protein subunit alpha-11 isoform X1 [K04635]
  127916701: guanine nucleotide-binding protein subunit alpha-11-like isoform X1 [K04635]
  118358088: guanine nucleotide-binding protein subunit alpha-14-like [K04636]
  118392960: guanine nucleotide-binding protein subunit alpha-14-like [K04636]
  118371589: guanine nucleotide-binding protein subunit alpha-11-like isoform X1 [K04637]
  118390027: guanine nucleotide-binding protein subunit alpha-11-like isoform X2 [K04637]
  118357427: guanine nucleotide-binding protein subunit alpha-13-like [K04639]
  118368606: guanine nucleotide-binding protein subunit alpha-13-like [K04639]
  118382664: guanine nucleotide-binding protein subunit alpha-13 [K04639]
  amh (118389838): anti-mullerian hormone [K04665]
  118369398: bone morphogenetic protein receptor type-1A-like isoform X1 [K04673; EC 2.7.11.30]
  118400949: bone morphogenetic protein receptor type-1A-like isoform X1 [K04673; EC 2.7.11.30]
  118363859: activin receptor type-1-like [K04675; EC 2.7.11.30]
  118367127: activin receptor type-1-like isoform X1 [K04675; EC 2.7.11.30]
  118376911: activin receptor type-1 [K04675; EC 2.7.11.30]
  118385986: activin receptor type-1-like [K04675; EC 2.7.11.30]
  118365267: signal transducer and activator of transcription 3-like isoform X1 [K04692]
  118370828: signal transducer and activator of transcription 3 isoform X1 [K04692]
  118366521: melanin-concentrating hormone receptor 2-like [K05054]
  118375802: melanin-concentrating hormone receptor 2-like [K05054]
  118376068: melanin-concentrating hormone receptor 1-like [K05054]
  118358620: leptin receptor-like [K05062]
  118393706: leptin receptor isoform X1 [K05062]
  epor (118365513): erythropoietin receptor [K05079]
  118365528: erythropoietin receptor [K05079]
  118358550: growth hormone receptor-like [K05080]
  118383227: prolactin receptor-like [K05080]
  ghrb (118385342): growth hormone receptor b isoform X1 [K05080]
  118387496: growth hormone receptor-like isoform X2 [K05080]
  ghra (118393491): growth hormone receptor a isoform X1 [K05080]
  prlra (118391572): prolactin receptor a isoform X1 [K05081]
  prlrb (118393010): prolactin receptor b [K05081]
  igf1ra (118396693): insulin-like growth factor 1a receptor [K05087; EC 2.7.10.1]
  118401242: insulin-like growth factor 1 receptor [K05087; EC 2.7.10.1]
  ccka (118374407): cholecystokinin a [K05226]
  118380496: cholecystokinin-like [K05226]
  cckb (118399069): cholecystokinin [K05226]
  118380390: pro-opiomelanocortin A [K05228]
  118387016: pro-opiomelanocortin [K05228]
  pomca (127915800): proopiomelanocortin a [K05228]
  pmch (118366331): pro-MCH isoform X2 [K05229]
  118385672: pro-MCH 2 [K05229]
  118388001: pro-MCH 1 [K05229]
  118392476: pro-MCH 2-like isoform X2 [K05229]
  118365853: somatostatin-1A-like [K05237]
  118366017: somatostatin-2-like [K05237]
  sst5 (118368777): somatostatin-1 [K05237]
  118391993: somatostatin-1-like isoform X1 [K05237]
  118396912: somatostatin-1A [K05237]
  118397020: somatostatin-2-like [K05237]
  127907569: somatostatin-1-like [K05237]
  118385261: vasotocin-neurophysin VT 1 [K05242]
  118387567: vasotocin-neurophysin VT 1 [K05242]
  118394261: vasotocin-neurophysin VT 2 [K05242]
  118357950: isotocin-neurophysin IT 2-like [K05243]
  118385663: isotocin-neurophysin IT 1 [K05243]
  118393476: isotocin-neurophysin IT 2 [K05243]
  127922830: isotocin-neurophysin IT 1-like [K05243]
  118364737: hypocretin neuropeptide precursor-like [K05246]
  118372175: hypocretin neuropeptide precursor-like [K05246]
  118388252: thyrotropin subunit beta-like [K05251]
  tshba (118399736): thyroid stimulating hormone subunit beta a [K05251]
  127913051: thyrotropin subunit beta-like [K05251]
  gnrh3 (118369917): gonadotropin-releasing hormone 3 [K05252]
  118376207: progonadoliberin-2 [K05252]
  118389554: progonadoliberin-2 [K05252]
  127910964: progonadoliberin-3 [K05252]
  118361424: pro-thyrotropin-releasing hormone-A [K05253]
  118370710: pro-thyrotropin-releasing hormone-A [K05253]
  118360530: corticoliberin-1-like [K05256]
  118383123: corticoliberin-like [K05256]
  118394617: corticoliberin-like [K05256]
  118402144: corticoliberin-like [K05256]
  118382020: urocortin-3 [K05257]
  118388150: urocortin-3-like [K05257]
  127927168: urocortin-3-like [K05257]
  gip (118366860): gastric inhibitory polypeptide [K05258]
  118402685: gastric inhibitory polypeptide-like [K05258]
  118363144: glucagon-1 [K05259]
  118366505: glucagon-1-like [K05259]
  118372281: glucagon-2 [K05259]
  118386474: glucagon-1-like [K05259]
  ghrh (118400061): somatoliberin [K05260]
  118362847: parathyroid hormone [K05261]
  118361655: VIP peptides-like [K05264]
  118365040: VIP peptides-like isoform X1 [K05264]
  vip (118369930): VIP peptides [K05264]
  118383068: LOW QUALITY PROTEIN: growth hormone secretagogue receptor type 1 [K05266]
  prlh2 (118375484): prolactin releasing hormone 2 [K05269]
  118396759: uncharacterized protein LOC118396759 [K05424]
  lepa (118400754): leptin a [K05424]
  118385652: erythropoietin-like isoform X1 [K05437]
  118365171: somatotropin-2 [K05438]
  118384394: somatotropin [K05438]
  smtlb (118389856): somatolactin beta [K05438]
  smtla (118397521): somatolactin [K05438]
  118358976: prolactin-2 [K05439]
  prl (118384327): prolactin [K05439]
  prl2 (127919695): prolactin 2 isoform X1 [K05439]
  118366328: insulin-like growth factor I isoform X1 [K05459]
  118392473: insulin-like growth factor I isoform X1 [K05459]
  118357642: thyroid hormone receptor alpha-like isoform X1 [K05547]
  118358974: thyroid hormone receptor alpha-like isoform X1 [K05547]
  118367135: thyroid hormone receptor alpha-B isoform X1 [K05547]
  118384328: thyroid hormone receptor alpha isoform X1 [K05547]
  118360026: proto-oncogene tyrosine-protein kinase Src-like isoform X1 [K05704; EC 2.7.10.2]
  118360730: proto-oncogene tyrosine-protein kinase Src isoform X1 [K05704; EC 2.7.10.2]
  118388924: proto-oncogene tyrosine-protein kinase Src-like isoform X1 [K05704; EC 2.7.10.2]
  118400618: proto-oncogene tyrosine-protein kinase Src-like isoform X1 [K05704; EC 2.7.10.2]
  drd6b (118357748): D(5)-like dopamine receptor [K05840]
  118361680: D(1C) dopamine receptor-like [K05840]
  118363398: D(5)-like dopamine receptor [K05840]
  118369925: D(1)-like dopamine receptor [K05840]
  118389016: D(1B) dopamine receptor-like [K05840]
  118399810: D(1B) dopamine receptor-like [K05840]
  118362179: 1-phosphatidylinositol 4,5-bisphosphate phosphodiesterase beta-1-like isoform X1 [K05858; EC 3.1.4.11]
  118368378: 1-phosphatidylinositol 4,5-bisphosphate phosphodiesterase beta-2-like isoform X1 [K05858; EC 3.1.4.11]
  118369074: 1-phosphatidylinositol 4,5-bisphosphate phosphodiesterase beta-1-like isoform X1 [K05858; EC 3.1.4.11]
  118377104: 1-phosphatidylinositol 4,5-bisphosphate phosphodiesterase beta-4-like isoform X1 [K05858; EC 3.1.4.11]
  118378260: 1-phosphatidylinositol 4,5-bisphosphate phosphodiesterase beta-1-like isoform X1 [K05858; EC 3.1.4.11]
  118386625: 1-phosphatidylinositol 4,5-bisphosphate phosphodiesterase beta-1-like isoform X1 [K05858; EC 3.1.4.11]
  118392239: 1-phosphatidylinositol 4,5-bisphosphate phosphodiesterase beta-3 isoform X1 [K05858; EC 3.1.4.11]
  118397711: 1-phosphatidylinositol 4,5-bisphosphate phosphodiesterase beta-4-like isoform X1 [K05858; EC 3.1.4.11]
  127915537: 1-phosphatidylinositol 4,5-bisphosphate phosphodiesterase beta-3-like [K05858; EC 3.1.4.11]
  118374512: integrin alpha-V-like [K06487]
  118380878: integrin alpha-V-like [K06487]
  itgb3b (118364718): integrin beta-3b isoform X1 [K06493]
  118365250: integrin beta-3-like isoform X1 [K06493]
  118384500: integrin beta-3-like [K06493]
  118375251: thrombopoietin [K06854]
  118369199: insulin receptor substrate 1-like [K07187]
  118370111: insulin receptor substrate 2-like [K07187]
  118370511: insulin receptor substrate 2-like [K07187]
  118372756: insulin receptor substrate 2-like isoform X3 [K07187]
  118384960: insulin receptor substrate 1-like [K07187]
  118392214: insulin receptor substrate 2-B-like [K07187]
  adipoqa (118371247): adiponectin isoform X1 [K07296]
  adipoqb (118401707): adiponectin, C1Q and collagen domain containing, b [K07296]
  adipor1a (118388702): adiponectin receptor protein 1a [K07297]
  118400409: adiponectin receptor protein 1-like isoform X1 [K07297]
  127926888: adiponectin receptor protein 2-like [K07297]
  118389281: serine/threonine-protein kinase STK11-like isoform X1 [K07298; EC 2.7.11.1]
  118395066: serine/threonine-protein kinase STK11-like isoform X1 [K07298; EC 2.7.11.1]
  118401802: serine/threonine-protein kinase STK11-like [K07298; EC 2.7.11.1]
  prkg1b (118357463): cGMP-dependent protein kinase 1 isoform X1 [K07376; EC 2.7.11.12]
  118368484: cGMP-dependent protein kinase 1 isoform X1 [K07376; EC 2.7.11.12]
  118369715: cGMP-dependent protein kinase 1 isoform X1 [K07376; EC 2.7.11.12]
  118400205: cGMP-dependent protein kinase 1-like isoform X1 [K07376; EC 2.7.11.12]
  118364245: guanine nucleotide-binding protein G(I)/G(S)/G(T) subunit beta-3-like [K07825]
  118367320: guanine nucleotide-binding protein G(I)/G(S)/G(T) subunit beta-3-like isoform X1 [K07825]
  118397751: guanine nucleotide-binding protein G(I)/G(S)/G(T) subunit beta-3-like [K07825]
  118399047: guanine nucleotide-binding protein G(I)/G(S)/G(T) subunit beta-3-like [K07825]
  118362825: guanine nucleotide-binding protein G(I)/G(S)/G(O) subunit gamma-2 [K07826]
  118368045: guanine nucleotide-binding protein G(I)/G(S)/G(O) subunit gamma-2-like [K07826]
  118365872: islet amyloid polypeptide [K08039]
  118392658: calcitonin gene-related peptide 2-like [K08039]
  adcy1a (118378895): adenylate cyclase type 1 [K08041; EC 4.6.1.1]
  118394766: adenylate cyclase type 1-like isoform X1 [K08041; EC 4.6.1.1]
  118402008: adenylate cyclase type 1-like isoform X1 [K08041; EC 4.6.1.1]
  118373036: adenylate cyclase type 2-like isoform X1 [K08042; EC 4.6.1.1]
  118378037: adenylate cyclase type 2-like [K08042; EC 4.6.1.1]
  118364180: adenylate cyclase type 3-like isoform X1 [K08043; EC 4.6.1.1]
  118367257: adenylate cyclase type 3-like isoform X1 [K08043; EC 4.6.1.1]
  118386985: adenylate cyclase type 3-like isoform X1 [K08043; EC 4.6.1.1]
  118366914: adenylate cyclase type 5-like isoform X2 [K08045; EC 4.6.1.1]
  118386422: adenylate cyclase type 5-like [K08045; EC 4.6.1.1]
  118359667: adenylate cyclase type 6-like isoform X1 [K08046; EC 4.6.1.1]
  118360139: adenylate cyclase type 6-like [K08046; EC 4.6.1.1]
  118360499: adenylate cyclase type 6-like [K08046; EC 4.6.1.1]
  adcy6a (118361366): adenylate cyclase type 6 [K08046; EC 4.6.1.1]
  118362652: adenylate cyclase type 2 isoform X1 [K08047; EC 4.6.1.1]
  118365705: adenylate cyclase type 2-like isoform X1 [K08047; EC 4.6.1.1]
  adcy8 (118402417): adenylate cyclase type 8 isoform X1 [K08048; EC 4.6.1.1]
  si:ch211-132f19.7 (127915572): LOW QUALITY PROTEIN: adenylate cyclase type 8 [K08048; EC 4.6.1.1]
  adcy9b (118376346): adenylate cyclase type 9 [K08049; EC 4.6.1.1]
  adcy9a (118380107): adenylate cyclase type 9 [K08049; EC 4.6.1.1]
  118369262: MFS transporter, MCT family, solute carrier family 16 (monocarboxylic acid transporters), member 10 [K08187]
  slc16a10 (118386598): MFS transporter, MCT family, solute carrier family 16 (monocarboxylic acid transporters), member 10 [K08187]
  118398740: MFS transporter, MCT family, solute carrier family 16 (monocarboxylic acid transporters), member 10 [K08187]
  118398029: thyroid hormone receptor beta [K08362]
  118399501: thyroid hormone receptor beta isoform X2 [K08362]
  118365281: uncharacterized protein LOC118365281 isoform X1 [K08448]
  118370814: receptor activity-modifying protein 1-like isoform X1 [K08448]
  lhb (118402830): gonadotropin subunit beta-2 [K08521]
  118362297: glycoprotein hormones alpha chain 1 [K08522]
  118368504: glycoprotein hormones alpha chain 1-like [K08522]
  118395337: glycoprotein hormones alpha chain 2 [K08522]
  127913424: glycoprotein hormones alpha chain 2-like [K08522]
  esr1 (118373789): estrogen receptor isoform X1 [K08550]
  118362590: LOW QUALITY PROTEIN: estrogen receptor beta [K08551]
  118368223: estrogen receptor beta-like isoform X3 [K08551]
  esr2a (118398550): estrogen receptor 2a [K08551]
  118388215: DCC-interacting protein 13-alpha-like isoform X1 [K08733]
  118399935: DCC-interacting protein 13-alpha-like isoform X1 [K08733]
  118366147: solute carrier organic anion transporter family member 1C1-like [K08747]
  118392355: solute carrier organic anion transporter family member 1C1-like isoform X1 [K08747]
  agt (118402843): angiotensinogen [K09821]
  118364650: signal transducer and activator of transcription 5B-like isoform X1 [K11224]
  118372176: signal transducer and activator of transcription 5B-like [K11224]
  118377919: signal transducer and activator of transcription 5B-like [K11224]
  118365458: guanylyl cyclase C-like [K12320; EC 4.6.1.2]
  118372314: guanylyl cyclase C isoform X1 [K12320; EC 4.6.1.2]
  118384592: guanylyl cyclase C-like isoform X1 [K12320; EC 4.6.1.2]
  118402982: guanylyl cyclase C-like [K12320; EC 4.6.1.2]
  118364517: atrial natriuretic peptide receptor 1 [K12323; EC 4.6.1.2]
  118367575: atrial natriuretic peptide receptor 1-like [K12323; EC 4.6.1.2]
  118398107: atrial natriuretic peptide receptor 1-like isoform X1 [K12323; EC 4.6.1.2]
  118385326: atrial natriuretic peptide receptor 2-like isoform X1 [K12324; EC 4.6.1.2]
  118387512: atrial natriuretic peptide receptor 2-like [K12324; EC 4.6.1.2]
  127927435: atrial natriuretic peptide receptor 2 [K12324; EC 4.6.1.2]
  118359352: calcitonin-1-like isoform X1 [K12332]
  118371434: calcitonin-1-like isoform X1 [K12332]
  118372850: calcitonin-1 isoform X1 [K12332]
  118396424: calcitonin-1-like isoform X1 [K12332]
  118373951: C-type natriuretic peptide 1 [K12336]
  nppc (118401592): C-type natriuretic peptide [K12336]
  118357968: nitric oxide synthase, brain-like [K13240; EC 1.14.13.39]
  nos1 (118393530): nitric oxide synthase, brain isoform X1 [K13240; EC 1.14.13.39]
  118372848: bone morphogenetic protein receptor type-1B-like [K13578; EC 2.7.11.30]
  bmpr1bb (118376242): bone morphogenetic protein receptor, type IBb isoform X1 [K13578; EC 2.7.11.30]
  bmpr1ba (118380715): bone morphogenetic protein receptor type-1B isoform X1 [K13578; EC 2.7.11.30]
  igf2b (118396286): insulin-like growth factor 2b [K13769]
  127925323: LOW QUALITY PROTEIN: ferroxidase HEPHL1-like [K14735; EC 1.16.3.1]
  pdyn (118360420): proenkephalin-B [K15840]
  irs1 (118366019): insulin receptor substrate 1-B isoform X1 [K16172]
  118368784: insulin receptor substrate 1-B [K16172]
  si:ch211-284e13.4 (118390137): insulin receptor substrate 1-B isoform X1 [K16172]
  118391224: insulin receptor substrate 1-B-like [K16172]
  118391996: LOW QUALITY PROTEIN: insulin receptor substrate 1-B-like [K16172]
  118372838: mothers against decapentaplegic homolog 5 [K16790]
  smad5 (118381759): mothers against decapentaplegic homolog 5 [K16790]
  smad9 (118385712): mothers against decapentaplegic homolog 9 [K16791]
  dio2 (118362808): type II iodothyronine deiodinase [K17904; EC 1.21.99.4]
  118371923: type II iodothyronine deiodinase-like [K17904; EC 1.21.99.4]
  penkb (118383324): proenkephalin b [K18832]
  118395102: proenkephalin-A-like [K18832]
  penka (118401701): LOW QUALITY PROTEIN: proenkephalin a [K18832]
  118361806: LOW QUALITY PROTEIN: cGMP-dependent protein kinase 2-like [K19477; EC 2.7.11.12]
  118369645: cGMP-dependent protein kinase 2-like isoform X1 [K19477; EC 2.7.11.12]
  118387011: cGMP-dependent protein kinase 1-like [K19477; EC 2.7.11.12]
  118398382: cGMP-dependent protein kinase 1-like isoform X1 [K19477; EC 2.7.11.12]
  118387199: UI [K23142]
  118397804: UI-like [K23142]
  si:ch211-220m17.5 (118389469): guanylate cyclase activator 2 [K25556]
  118399758: guanylate cyclase activator 2 [K25556]
  118399759: guanylate cyclase activator 2 [K25556]
  118362135: proenkephalin-A-like [K25696]
  118368482: prepronociceptin-like [K25696]
  118376699: prepronociceptin-like [K25696]
  118397919: proenkephalin-A-like [K25696]
